Glycerophospholipid metabolism in Thermomonas carbonis

Class: Membrane lipid metabolism. Proteins placed by automatic annotation (unreviewed entries).

Member: glycerol-3-phosphate dehydrogenase [NAD(P)(+)] (EC 1.1.1.94); glycerol-3-phosphate dehydrogenase (NAD(+)) (EC 1.1.1.8). Genes: gpsA (H9L16_04305, A0A7G9SSJ6)
  sn-glycerol 3-phosphate + NAD(+) = dihydroxyacetone phosphate + NADH + H(+) [RHEA:11092]
  sn-glycerol 3-phosphate + NADP(+) = dihydroxyacetone phosphate + NADPH + H(+) [RHEA:11096]
